Transport reactions in Sus scrofa (part 15 of 18)
Subsystem of 9823 (GEMsforTrophicLevels), a genome-scale metabolic model of Sus scrofa. It holds 3934 reactions and 602 genes.

- core 4 [Golgi apparatus] => core 4 [extracellular]. Core4 (Mucin O-Glycan) Export, no gene assigned. PMID 25901891.
- core 5 [Golgi apparatus] => core 5 [extracellular]. Core5 (Mucin O-Glycan) Export, no gene assigned. PMID 25901891.
- core 7 [Golgi apparatus] => core 7 [extracellular]. Core7 (Mucin O-Glycan) Export, no gene assigned. PMID 25901891.
- core 8 [Golgi apparatus] => core 8 [extracellular]. Core8 (Mucin O-Glycan) Export, no gene assigned. PMID 25901891.
- disialyl-T antigen [Golgi apparatus] => disialyl-T antigen [extracellular]. Dst_Antigen (Mucin O-Glycan) Export, no gene assigned. PMID 25901891.
- D-Galactosamine [extracellular] <=> D-Galactosamine [cytosol]. Galactosamine Import, no gene assigned. PMID 25901891.
- Menaquinone-10 [cytosol] <=> Menaquinone-10 [extracellular]. Menaquinone Secretion/ Uptake (Menaquinone 10), no gene assigned. PMID 25901891.
- Menaquinone-11 [cytosol] <=> Menaquinone-11 [extracellular]. Menaquinone Secretion/ Uptake (Menaquinone 11), no gene assigned. PMID 25901891.
- Menaquinone-7 [cytosol] <=> Menaquinone-7 [extracellular]. Menaquinone Secretion/ Uptake (Menaquinone 7), no gene assigned. PMID 25901891.
- Menaquinone-9 [cytosol] <=> Menaquinone-9 [extracellular]. Menaquinone Secretion/ Uptake (Menaquinone 9), no gene assigned. PMID 25901891.
- de-Fuc form of PA6 (wo peptide linkage) [extracellular] <=> de-Fuc form of PA6 (wo peptide linkage) [cytosol]. De-Fuc Form of Pa6 (W/O Peptide Linkage) Transport, Lysosome to Extracellular, no gene assigned. PMID 25901891.
- sialyl-Tn antigen [Golgi apparatus] => sialyl-Tn antigen [extracellular]. Stn_Antigen (Mucin O-Glycan) Export, no gene assigned. PMID 25901891.
- H+ [extracellular] + lipoamide [extracellular] <=> H+ [cytosol] + lipoamide [cytosol]. Lipoamide Transport (EC 3.1.1.23), no gene assigned. PMID 17536819.
- lipoamide [cytosol] + H+ [inner mitochondria] => H+ [mitochondria] + lipoamide [mitochondria]. Transport of Lipoamide, Mitochondrial, no gene assigned.
- F1alpha [extracellular] <=> F1alpha [lysosome]. Transport of F1Alpha, Lysosomal (EC 6.2.1.2), no gene assigned.
- F1alpha [Golgi apparatus] <=> F1alpha [lysosome]. HMR_8259, no gene assigned.
- F1alpha [extracellular] <=> F1alpha [Golgi apparatus]. Transport of F1Alpha, Golgi Apparatus, no gene assigned.
- glcnac-alpha-1,4-core 1 [Golgi apparatus] <=> glcnac-alpha-1,4-core 1 [cytosol]. Transport of gncore  1, Golgi Apparatus, no gene assigned.
- glcnac-alpha-1,4-core 1 [cytosol] <=> glcnac-alpha-1,4-core 1 [extracellular]. Extracellular Transport of gncore  1, no gene assigned.
- 4-hydroxyphenyllactate [cytosol] + H+ [cytosol] <=> H+ [mitochondria] + 4-hydroxyphenyllactate [mitochondria]. Transport of 3-(4-Hydroxyphenyl)Lactate, Mitochondrial, no gene assigned.
- 3-hydroxyisobutyrate [mitochondria] => 3-hydroxyisobutyrate [cytosol]. Transport of 3-Hydroxy-Isobutyrate, Mitochondrial, no gene assigned.
- 3-hydroxyisobutyrate [cytosol] <=> 3-hydroxyisobutyrate [extracellular]. Transport of 3-Hydroxy-2-Methylpropanoate, Diffusion (EC 3.1.1.4), no gene assigned.
- hydracrylate [cytosol] <=> hydracrylate [mitochondria]. Transport of 3-Hydroxypropionate, Mitochondrial, no gene assigned.
- N-acetyl-L-glutamate [cytosol] <=> N-acetyl-L-glutamate [mitochondria]. Transport of N-Acetyl-L-Glutamate, Mitochondrial (EC 6.2.1.2), no gene assigned.
- PGP-CL pool [mitochondria] <=> PGP-CL pool [cytosol]. Transport of Phosphatidyl Glycerol Phosphate, Mitochondrial (EC 6.2.1.2), no gene assigned.
- O-methylhippurate [cytosol] <=> O-methylhippurate [extracellular]. Transport of O-Methylhippurate, Extracellular, no gene assigned. PMID 4436409.
- lathosterol [cytosol] <=> lathosterol [endoplasmic reticulum]. Transport of 5Alpha-Cholest-7-En-3Beta-Ol, Endoplasmatic Reticulum, no gene assigned.
- PG-CL pool [mitochondria] <=> PG-CL pool [cytosol]. Transport of Phosphatidylglycerol, Endoplasmatic Reticulum, no gene assigned.
- PG-CL pool [extracellular] <=> PG-CL pool [cytosol]. Phosphatidylglycerol Transport (EC 3.1.3.18), no gene assigned. PMID 2164460, 6290284.
- ATP [cytosol] + H2O [cytosol] + PG-CL pool [cytosol] => ADP [cytosol] + H+ [cytosol] + Pi [cytosol] + PG-CL pool [extracellular]. Phosphatidylglycerol Transport by ABCa3, encoded by ABCA3.
- glycogenin G4G4 [cytosol] <=> glycogenin G4G4 [extracellular]. Transport of Phosphorylase-Limit Dextrin, no gene assigned.
- 3alpha,7alpha-dihydroxy-5beta-cholestanate [cytosol] + ATP [cytosol] + H2O [cytosol] => ADP [cytosol] + H+ [cytosol] + Pi [cytosol] + 3alpha,7alpha-dihydroxy-5beta-cholestanate [extracellular]. Transport of 3Alpha, 7Alpha-Dihydroxy-5Beta-Cholestanate, Active Transport, encoded by ABCB11 or ABCC3 or ABCC11. PMID 19498215.
- 3alpha,7alpha-dihydroxy-5beta-cholestanate [cytosol] + Na+ [cytosol] <=> Na+ [extracellular] + 3alpha,7alpha-dihydroxy-5beta-cholestanate [extracellular]. Transport of 3Alpha, 7Alpha-Dihydroxy-5Beta-Cholestanate, Sodium Symport, encoded by SLC10A1. PMID 19498215.
- 3alpha,7alpha,12alpha-trihydroxy-5beta-cholestanate [cytosol] + ATP [cytosol] + H2O [cytosol] => ADP [cytosol] + H+ [cytosol] + Pi [cytosol] + 3alpha,7alpha,12alpha-trihydroxy-5beta-cholestanate [extracellular]. Transport of 3Alpha, 7Alpha, 12Alpha-Trihydroxy-5Beta-Cholestanoate, Active Transport, encoded by ABCB11 or ABCC3 or ABCC11. PMID 19498215.
- 3alpha,7alpha,12alpha-trihydroxy-5beta-cholestanate [cytosol] + Na+ [cytosol] <=> Na+ [extracellular] + 3alpha,7alpha,12alpha-trihydroxy-5beta-cholestanate [extracellular]. Transport of 3Alpha, 7Alpha, 12Alpha-Trihydroxy-5Beta-Cholestanoate, Sodium Symport, encoded by SLC10A1. PMID 19498215.
- 5beta-cholestane-3alpha,7alpha,26-triol [cytosol] + ATP [cytosol] + H2O [cytosol] => ADP [cytosol] + H+ [cytosol] + Pi [cytosol] + 5beta-cholestane-3alpha,7alpha,26-triol [extracellular]. Transport of 5Beta-Cholestane-3Alpha, 7Alpha, 26-Triol, Active Transport, encoded by ABCB11 or ABCC3 or ABCC11. PMID 19498215.
- 5beta-cholestane-3alpha,7alpha,26-triol [cytosol] + Na+ [cytosol] <=> Na+ [extracellular] + 5beta-cholestane-3alpha,7alpha,26-triol [extracellular]. Transport of 5Beta-Cholestane-3Alpha, 7Alpha, 26-Triol, Sodium Symport, encoded by SLC10A1. PMID 19498215.
- ATP [cytosol] + H2O [cytosol] + 7-Ketolithocholate [cytosol] => ADP [cytosol] + H+ [cytosol] + Pi [cytosol] + 7-Ketolithocholate [extracellular]. Transport of 7-Ketolithocholate, Active Transport, encoded by ABCB11 or ABCC3 or ABCC11. PMID 19498215.
- Na+ [cytosol] + 7-Ketolithocholate [cytosol] <=> Na+ [extracellular] + 7-Ketolithocholate [extracellular]. Transport of 7-Ketolithocholate, Sodium Symport, encoded by SLC10A1. PMID 19498215.
- H+ [extracellular] + Glycylleucine [extracellular] => H+ [cytosol] + Glycylleucine [cytosol]. Transport of Glycylleucine by the Apical Pept1 Amino Acid Transporters, encoded by SLC15A1. PMID 7858848, 14965252, 14977407, 10330047.
- Menaquinone-8 [cytosol] <=> Menaquinone-8 [extracellular]. Menaquinone Secretion/ Uptake (Menaquinone 8), no gene assigned. PMID 25901891.
- H+ [extracellular] + phenylpyruvate [extracellular] <=> H+ [cytosol] + phenylpyruvate [cytosol]. Transport of Phenylpyruvate via Proton Symport, encoded by SLC16A7 or LOC100156854 or SLC16A3. PMID 4418160.
- H+ [mitochondria] + phenylpyruvate [mitochondria] <=> H+ [cytosol] + phenylpyruvate [cytosol]. Transport of Phenylpyruvate via Proton Symport, Mitochondrial, encoded by MPC2 and MPC1. PMID 22883228, 25748677.
- vanillylmandelate [mitochondria] => vanillylmandelate [cytosol]. Transport of 3-Methoxy-4-Hydroxymandelate, Mitochondrial, no gene assigned. PMID 15317907.
- vanillylmandelate [cytosol] => vanillylmandelate [extracellular]. Transport 3-Methoxy-4-Hydroxymandelate, Extracellular, no gene assigned. PMID 15317907.
- glyoxalate [cytosol] => glyoxalate [extracellular]. Transport of Glyoxylate, Extracellular, no gene assigned. PMID 17055076, 23966945.
- 2-methylbutyrylglycine [mitochondria] => 2-methylbutyrylglycine [cytosol]. 2-Methylbutyrylglycine Transport, Mitochondrial, no gene assigned.
- 3-methylcrotonoylglycine [mitochondria] => 3-methylcrotonoylglycine [cytosol]. 3-Methyl-Crotonyl-Glycine Transport, Mitochondrial, no gene assigned.
- isovalerylglycine [mitochondria] => isovalerylglycine [cytosol]. Isovalerylglycine Transport, Mitochondrial, no gene assigned.
- N-Acetyl-Tyrosine [mitochondria] => N-Acetyl-Tyrosine [cytosol]. Transport of N-Acetyl-Tyrosine into Cytosol, no gene assigned. PMID 7705801, 2507878, 11005799.
- N-Acetyl-Tyrosine [cytosol] => N-Acetyl-Tyrosine [extracellular]. Secretion of N-Acetyl-Tyrosine, no gene assigned. PMID 7705801, 2507878, 11005799.
- Succinylacetone [cytosol] => Succinylacetone [extracellular]. Transport of Succinylacetone, no gene assigned.
- N-Acetylvanilalanine [mitochondria] => N-Acetylvanilalanine [cytosol]. Transport of Acetyl-Vanilalanine, no gene assigned.
- N-Acetylvanilalanine [cytosol] => N-Acetylvanilalanine [extracellular]. Secretion of Acetyl-Vanilalanine, no gene assigned.
- Vanil-Lactate [cytosol] => Vanil-Lactate [extracellular]. Secretion of Vanil-Lactate, no gene assigned.
- 2-Hydroxy-3-Methyl-Valerate [cytosol] <=> 2-Hydroxy-3-Methyl-Valerate [extracellular]. Transport of 2-Hydroxy-3-Methyl-Valerate, no gene assigned.
- 2-Hydroxy-Isovalerate [cytosol] <=> 2-Hydroxy-Isovalerate [extracellular]. Transport of 2-Hydroxy-Isovalerate, no gene assigned.
- 2-Methyl-3-Hydroxy-Butyrate [mitochondria] => 2-Methyl-3-Hydroxy-Butyrate [cytosol]. Transport of 2-Methyl-3-Hydroxy-Butyrate, Mitochondrial, no gene assigned.
- 2-Methyl-3-Hydroxy-Butyrate [cytosol] => 2-Methyl-3-Hydroxy-Butyrate [extracellular]. Transport of 2-Methyl-3-Hydroxy-Butyrate, Extracellular, no gene assigned.
- 2-Methyl-3-Oxo-Valerate [mitochondria] => 2-Methyl-3-Oxo-Valerate [cytosol]. Transport of 2-Methyl-3-Oxo-Valerate, Mitochondrial, no gene assigned.
- 2-Methyl-3-Hydroxy-Valerate [cytosol] => 2-Methyl-3-Hydroxy-Valerate [extracellular]. Transport of 2-Methyl-3-Hydroxy-Valerate, no gene assigned.
- 3-Hydroxy-3-Methyl-Glutarate [cytosol] => 3-Hydroxy-3-Methyl-Glutarate [extracellular]. Transport of 3-Hydroxy-3-Methyl-Glutarate, no gene assigned.
- 3-Methyl-Glutaconate [mitochondria] => 3-Methyl-Glutaconate [cytosol]. Transport of 3-Methyl-Glutaconate, Mitochondrial, no gene assigned.
- 3-Methyl-Glutaconate [cytosol] => 3-Methyl-Glutaconate [extracellular]. Transport of 3-Methyl-Glutaconate, Extracellular, no gene assigned.
- 3-Methyl-Glutarate [cytosol] => 3-Methyl-Glutarate [extracellular]. Transport of 3-Methyl-Glutarate, no gene assigned.
- Propionyl-Glycine [mitochondria] => Propionyl-Glycine [cytosol]. Transport of Propionyl-Glycine, Mitochondrial, no gene assigned.
- Propionyl-Glycine [cytosol] => Propionyl-Glycine [extracellular]. Transport of Propionyl-Glycine, Extracellular, no gene assigned.
- Mevalonate-Lactone [cytosol] => Mevalonate-Lactone [extracellular]. Transport of Mevalonate-Lactone, no gene assigned. PMID 11522061.
- Tiglyl Glycine [mitochondria] => Tiglyl Glycine [cytosol]. Transport of Tiglylglycine, Mitochondrial, no gene assigned.
- Tiglyl Glycine [cytosol] => Tiglyl Glycine [extracellular]. Transport of Tiglylglycine, Extracellular, no gene assigned.
- 3-Hydroxy-Glutarate [mitochondria] => 3-Hydroxy-Glutarate [cytosol]. Transport of 3-Hydroxy-Glutarate, Mitochondrial, no gene assigned. PMID 16573641, 18348873, 16111821.
- 3-Hydroxy-Glutarate [cytosol] => 3-Hydroxy-Glutarate [extracellular]. Transport of 3-Hydroxy-Glutarate, Extracellular, no gene assigned. PMID 16573641, 18348873, 16111821.
- Glutaconate [mitochondria] => Glutaconate [cytosol]. Transport of Glutaconate, Mitochondrial, no gene assigned. PMID 15922108.
- Glutaconate [cytosol] => Glutaconate [extracellular]. Transport of Glutaconate, Extracellular, no gene assigned. PMID 15922108.
- 3-Hydroxyisovaleric Acid [mitochondria] => 3-Hydroxyisovaleric Acid [cytosol]. Transport of 3-Hydroxy-Isovalerate, Mitochondrial, no gene assigned. PMID 4684367, 7116632.
- 3-Hydroxyisovaleric Acid [cytosol] => 3-Hydroxyisovaleric Acid [extracellular]. Transport of 3-Hydroxy-Isovalerate, Extracellular, no gene assigned. PMID 4684367, 7116632.
- 3-Hydroxy-Adipate [peroxisome] => 3-Hydroxy-Adipate [cytosol]. Transport of 3-Hydroxy-Adipate, Peroxisomal, no gene assigned. PMID 2739576.
- 3-Hydroxy-Adipate [cytosol] => 3-Hydroxy-Adipate [extracellular]. Transport of 3-Hydroxy-Adipate, Extracellular, no gene assigned. PMID 2739576.
- 3-Hydroxy-Sebacic Acid [peroxisome] => 3-Hydroxy-Sebacic Acid [cytosol]. Transportof 3-Hydroxy-Sebacic Acid, Peroxisomal, no gene assigned. PMID 8295400, 14708889, 1444166.
- 3-Hydroxy-Sebacic Acid [cytosol] => 3-Hydroxy-Sebacic Acid [extracellular]. Transport of 3-Hydroxy-Sebacic Acid, Extracellular (EC 2.3.1.1), no gene assigned. PMID 8295400, 14708889, 1444166.
- 3-Hydoxy-Suberic Acid [peroxisome] => 3-Hydoxy-Suberic Acid [cytosol]. Transport of 3-Hydoxy-Suberic Acid, Peroxisomal, no gene assigned. PMID 2001377.
- 3-Hydoxy-Suberic Acid [cytosol] => 3-Hydoxy-Suberic Acid [extracellular]. Transport of 3-Hydoxy-Suberic Acid, Extracellular, no gene assigned. PMID 2001377.
- 5-Hydroxyhexanoic Acid [cytosol] => 5-Hydroxyhexanoic Acid [extracellular]. Transport of 5-Hydroxy-Hexanoate, Extracellular (EC 2.6.1.2), no gene assigned. PMID 8371066.
- 7-Hydroxy-Octanoate [cytosol] => 7-Hydroxy-Octanoate [extracellular]. Transport of 7-Hydroxy-Octanoate, Extracellular, no gene assigned. PMID 8799296, 2094705.
- Ethylmalonic Acid [cytosol] => Ethylmalonic Acid [extracellular]. Transport of Ethylmalonic Acid, no gene assigned. PMID 500826, 8283379, 22133302, 8725270.
- Hexanoyl-Glycine [cytosol] => Hexanoyl-Glycine [extracellular]. Transport of Hexanoyl-Glycine, no gene assigned. PMID 500826, 8283379, 22133302, 8725270.
- Methyl-Succinate [cytosol] => Methyl-Succinate [extracellular]. Transport of Methyl-Succinate, no gene assigned. PMID 8799296, 2094705.
- Suberyl-Glycine [cytosol] => Suberyl-Glycine [extracellular]. Transport of Suberyl-Glycine, no gene assigned. PMID 2775902, 947635.
- 4-Hydroxy-Butyrate [mitochondria] => 4-Hydroxy-Butyrate [cytosol]. Transport of 4-Hydroxy-Butyrate, Mitochondrial, no gene assigned. PMID 9553943, 3126356.
- 4-Hydroxy-Butyrate [cytosol] => 4-Hydroxy-Butyrate [extracellular]. Transport of 4-Hydroxy-Butyrate, Extracellular, no gene assigned. PMID 9553943, 3126356.
- 1-alkyl-2-lysoglycerol-3-phosphocholine [cytosol] + ATP [cytosol] + H2O [cytosol] => 1-alkyl-2-lysoglycerol-3-phosphocholine [extracellular] + ADP [cytosol] + H+ [cytosol] + Pi [cytosol]. 1-Alkyl 2-Acylglycerol 3-Phosphocholine Transport (EC 3.6.3.44, 3.6.3.1), encoded by ATP10A or ATP8B1 or ABCA1 or ATP8B2 or ENSSSCG00000043519. PMID 9070263, 11355874, 25947375.
- 2-acetyl-1-alkyl-sn-glycero-3-phosphocholine [cytosol] + ATP [cytosol] + H2O [cytosol] => 2-acetyl-1-alkyl-sn-glycero-3-phosphocholine [extracellular] + ADP [cytosol] + H+ [cytosol] + Pi [cytosol]. Transport of 1-Alkyl 2-Acteylglycerol 3-Phosphocholine (EC 3.6.3.44, 3.6.3.1), encoded by ATP10A or ATP8B1 or ABCA1 or ATP8B2 or ENSSSCG00000043519. PMID 9070263, 11355874, 25947375.
- SM pool [cytosol] => SM pool [extracellular]. Transport of Sphingomyeline, no gene assigned.
- ATP [cytosol] + digalactosylceramidesulfate [cytosol] + H2O [cytosol] => ADP [cytosol] + digalactosylceramidesulfate [extracellular] + H+ [cytosol] + Pi [cytosol]. Extracellular Transport of Digalactosylceramidesulfate, Active Transport (EC 3.6.3.44), encoded by ABCC1 or ABCB1 or LOC100522267 or LOC100522455.
- ATP [cytosol] + H2O [cytosol] + SM pool [cytosol] => ADP [cytosol] + H+ [cytosol] + Pi [cytosol] + SM pool [extracellular]. Extracellular Transport of Sphingomyeline, Active Transport (EC 3.6.3.44), encoded by ABCC1 or ABCB1 or LOC100522267 or LOC100522455.
- 2-Hydroxy-Glutarate [cytosol] => 2-Hydroxy-Glutarate [extracellular]. Transport of 2-Hydroxy-Glutarate, Extracellular, no gene assigned. PMID 16573641.
- Glutarate [cytosol] => Glutarate [extracellular]. Transport of Glutarate, Extracellular, no gene assigned.
- ATP [cytosol] + H2O [cytosol] + 7Z,10Z-Hexadecadienoic Acid [cytosol] => ADP [cytosol] + H+ [cytosol] + Pi [cytosol] + 7Z,10Z-Hexadecadienoic Acid [extracellular]. Transport of 7Z, 10Z-Hexadecadienoic Acid into Extracellular Space, no gene assigned. PMID 24653705, 9831619, 5555776, 23104810.
- ATP [cytosol] + H2O [cytosol] + (Z,Z,Z)-7,10,13-Hexadecatrienoic Acid [cytosol] => ADP [cytosol] + H+ [cytosol] + Pi [cytosol] + (Z,Z,Z)-7,10,13-Hexadecatrienoic Acid [extracellular]. Transport of 7, 10, 13-Hexadecatrienoic Acid into Extracellular Space, no gene assigned. PMID 24653705, 9831619, 5555776, 23104810.
- ATP [cytosol] + H2O [cytosol] + Trans-Delta-2-Heptadecanoic Acid [cytosol] => ADP [cytosol] + H+ [cytosol] + Pi [cytosol] + Trans-Delta-2-Heptadecanoic Acid [extracellular]. Transport of Trans-Delta-2-Heptadecanoic Acid, Extracellular, no gene assigned. PMID 24653705, 9831619, 5555776, 23104810.
- ATP [cytosol] + H2O [cytosol] + Trans,Cis,Cis-2,11,14-Eicosatrienoic Acid [cytosol] => ADP [cytosol] + H+ [cytosol] + Pi [cytosol] + Trans,Cis,Cis-2,11,14-Eicosatrienoic Acid [extracellular]. Transport of Trans, Cis, Cis-2, 11, 14-Eicosatrienoic Acid, no gene assigned.
- ATP [cytosol] + H2O [cytosol] + 5,8,11,14,17-Eicosapentenoic Acid [cytosol] => ADP [cytosol] + H+ [cytosol] + Pi [cytosol] + 5,8,11,14,17-Eicosapentenoic Acid [extracellular]. Transport of 5, 8, 11, 14, 17-Eicosapentenoic Acid, Extracellular Space, no gene assigned. PMID 24653705, 9831619, 5555776, 23104810.
- 4-androstene-3,17-dione [cytosol] + ATP [cytosol] + H2O [cytosol] => ADP [cytosol] + H+ [cytosol] + Pi [cytosol] + 4-androstene-3,17-dione [extracellular]. Transport of Androst-4-Ene-3, 17-Dione, Extracellular, encoded by ABCB1 or LOC100522267 or LOC100522455. PMID 15290871.
- 5alpha-androstane-3alpha,17beta-diol [cytosol] + ATP [cytosol] + H2O [cytosol] => ADP [cytosol] + H+ [cytosol] + Pi [cytosol] + 5alpha-androstane-3alpha,17beta-diol [extracellular]. Transport of 5Alpha-Androstane-3Alpha, 17Beta-Diol, Extracellular, encoded by ABCB1 or LOC100522267 or LOC100522455. PMID 15290871.
- 2-hydroxyestradiol-17beta [cytosol] + ATP [cytosol] + H2O [cytosol] => ADP [cytosol] + H+ [cytosol] + Pi [cytosol] + 2-hydroxyestradiol-17beta [extracellular]. Transport of 2-Hydroxyestradiol-17Beta, Extracellular, encoded by ABCB1 or LOC100522267 or LOC100522455. PMID 15290871.
- 2-methoxyestrone [cytosol] + ATP [cytosol] + H2O [cytosol] => ADP [cytosol] + H+ [cytosol] + Pi [cytosol] + 2-methoxyestrone [extracellular]. Transport of 2-Methoxyestrone, Extracellular, encoded by ABCB1 or LOC100522267 or LOC100522455. PMID 15290871.
- 2-methoxyestradiol-17beta [cytosol] + ATP [cytosol] + H2O [cytosol] => ADP [cytosol] + H+ [cytosol] + Pi [cytosol] + 2-methoxyestradiol-17beta [extracellular]. Transport of 2-Methoxyestradiol-17Beta, Extracellular, encoded by ABCB1 or LOC100522267 or LOC100522455. PMID 15290871.
- 21-hydroxyallopregnanolone [cytosol] + ATP [cytosol] + H2O [cytosol] => ADP [cytosol] + H+ [cytosol] + Pi [cytosol] + 21-hydroxyallopregnanolone [extracellular]. Transport of 21-Hydroxyallopregnanolone, Extracellular, encoded by ABCB1 or LOC100522267 or LOC100522455. PMID 15290871.
- 11-deoxycortisol [cytosol] + ATP [cytosol] + H2O [cytosol] => ADP [cytosol] + H+ [cytosol] + Pi [cytosol] + 11-deoxycortisol [extracellular]. Transport of 11-Deoxycortisol, Extracellular, encoded by ABCB1 or LOC100522267 or LOC100522455. PMID 15290871.
- 11-deoxycorticosterone [cytosol] + ATP [cytosol] + H2O [cytosol] => ADP [cytosol] + H+ [cytosol] + Pi [cytosol] + 11-deoxycorticosterone [extracellular]. Transport of 11-Deoxycorticosterone, Extracellular, encoded by ABCB1 or LOC100522267 or LOC100522455. PMID 15290871.
- ATP [cytosol] + H2O [cytosol] + pregnenolone [cytosol] => ADP [cytosol] + H+ [cytosol] + Pi [cytosol] + pregnenolone [extracellular]. Transport of Pregnenolone, Extracellular, encoded by ABCB1 or LOC100522267 or LOC100522455. PMID 15290871.
- allopregnanolone [cytosol] + ATP [cytosol] + H2O [cytosol] => ADP [cytosol] + H+ [cytosol] + Pi [cytosol] + allopregnanolone [extracellular]. Transport of Allopregnanolone, Extracellular, encoded by ABCB1 or LOC100522267 or LOC100522455. PMID 15290871.
- 17alpha-hydroxyprogesterone [cytosol] + ATP [cytosol] + H2O [cytosol] => ADP [cytosol] + H+ [cytosol] + Pi [cytosol] + 17alpha-hydroxyprogesterone [extracellular]. Transport of 17Alpha-Hydroxyprogesterone, Extracellular, encoded by ABCB1 or LOC100522267 or LOC100522455. PMID 15290871.
- 17alpha-hydroxypregnenolone [cytosol] + ATP [cytosol] + H2O [cytosol] => ADP [cytosol] + H+ [cytosol] + Pi [cytosol] + 17alpha-hydroxypregnenolone [extracellular]. Transport of 17Alpha-Hydroxypregnenolone, Extracellular, encoded by ABCB1 or LOC100522267 or LOC100522455. PMID 15290871.
- 5alpha-pregnane-3,20-dione [cytosol] + ATP [cytosol] + H2O [cytosol] => ADP [cytosol] + H+ [cytosol] + Pi [cytosol] + 5alpha-pregnane-3,20-dione [extracellular]. Transport of 5Alpha-Pregnane-3, 20-Dione, Extracellular, encoded by ABCB1 or LOC100522267 or LOC100522455. PMID 15290871.
- ATP [cytosol] + H2O [cytosol] + pregnenolone sulfate [cytosol] => ADP [cytosol] + H+ [cytosol] + Pi [cytosol] + pregnenolone sulfate [extracellular]. Transport of Pregnenolone Sulfate, Extracellular, encoded by ABCB1 or LOC100522267 or LOC100522455. PMID 15290871.
- 17alpha-hydroxypregnenolone sulfate [cytosol] + ATP [cytosol] + H2O [cytosol] => ADP [cytosol] + H+ [cytosol] + Pi [cytosol] + 17alpha-hydroxypregnenolone sulfate [extracellular]. Transport of 17Alpha-Hydroxypregnenolone Sulfate, Extracellular, encoded by ABCB1 or LOC100522267 or LOC100522455. PMID 15290871.
- 4-hydroxy-2-nonenal [cytosol] + ATP [cytosol] + H2O [cytosol] => ADP [cytosol] + H+ [cytosol] + Pi [cytosol] + 4-hydroxy-2-nonenal [extracellular]. Transport (ATP-Dependent) into Extracellular Space (EC 3.6.3.44), encoded by ABCC1. PMID 17121932.
- D-glucarate [extracellular] <=> D-glucarate [cytosol]. Transport by Glut-5 Transporter into Extracellular Space, encoded by SLC2A5. PMID 23084044.
- 2-hydroxyphenylacetate [cytosol] + H+ [cytosol] <=> H+ [extracellular] + 2-hydroxyphenylacetate [extracellular]. 2-Hydroxyphenylacetate Proton Symport, Cytosol (EC 3.6.3.44), encoded by LOC100156854. PMID 15686408.
- N8-acetylspermidine [cytosol] <=> N8-acetylspermidine [extracellular]. N (8)-Acetylspermidinium Transport, Cytosol, encoded by SLC22A1. PMID 23851697.
- N-methylhistamine [cytosol] <=> N-methylhistamine [extracellular]. Facilitated Diffusion Through Uniport Oct1 into Extracellular Space (EC 3.6.3.44), encoded by SLC22A3. PMID 12883891, 16648665.
- N-methylsalsolinol [cytosol] <=> N-methylsalsolinol [extracellular]. Facilitated Diffusion Through Uniport Oct2 into Extracellular Space, encoded by SLC22A2. PMID 17460754.
- H+ [cytosol] + N-methylsalsolinol [cytosol] <=> H+ [extracellular] + N-methylsalsolinol [extracellular]. Transport by Pmat Transporter into Extracellular Space (EC 3.6.3.44), encoded by SLC29A4. PMID 26376205.
- salsolinol [cytosol] <=> salsolinol [extracellular]. Facilitated Diffusion Through Uniport Oct2 into Extracellular Space (EC 3.6.3.44), encoded by SLC22A2. PMID 17460754.
- H+ [extracellular] + 2-oxobutyrate [extracellular] <=> 2-oxobutyrate [cytosol] + H+ [cytosol]. Transport by Monocarboxylate Transporter-2 into Extracellular Space, encoded by SLC16A7. PMID 9786900.
- 2-oxobutyrate [cytosol] + H+ [cytosol] => 2-oxobutyrate [mitochondria] + H+ [mitochondria]. HMR_5348, encoded by SLC16A8 or SLC16A7 or LOC100156854 or SLC16A4 or SLC16A5 or SLC16A6 or SLC16A3. PMID 12107270, 12739169, 12829793, 17245649, 18375207, 8476015, 8557697, 9786900.
- 2-oxobutyrate [mitochondria] + H+ [inner mitochondria] => 2-oxobutyrate [cytosol] + H+ [mitochondria]. HMR_5349, encoded by SLC16A8 or SLC16A7 or LOC100156854 or SLC16A4 or SLC16A5 or SLC16A6 or SLC16A3. PMID 17603022, 6240978, 7876265.
- ATP [cytosol] + H2O [cytosol] + protoporphyrin [cytosol] => ADP [cytosol] + H+ [cytosol] + Pi [cytosol] + protoporphyrin [extracellular]. Transport by ABCg2 into Extracellular Space (EC 3.6.3.44), encoded by ABCG2A. PMID 20705604.
- H+ [cytosol] + tyramine [cytosol] <=> H+ [extracellular] + tyramine [extracellular]. Tyraminium Proton Symport, Cytosol (EC 3.6.3.44), encoded by SLC29A4. PMID 16099839.
- tyramine [cytosol] <=> tyramine [extracellular]. Tyraminium Transport, Cytosol (EC 3.6.3.44), encoded by SLC22A3 or SLC22A2 or SLC22A1. PMID 16722235.
- H+ [cytosol] + tryptamine [cytosol] <=> H+ [extracellular] + tryptamine [extracellular]. Tryptaminium Transport, Cytosol, encoded by SLC29A4. PMID 16099839, 22396231.
- Na+ [extracellular] + selenomethionine [extracellular] => Na+ [cytosol] + selenomethionine [cytosol]. Transport in via Sodium Symport into Extracellular Space, encoded by (SLC6A19 and CLTRN) or (ACE2 and SLC6A19) or SLC38A2. PMID 2723818.
- selenomethionine [extracellular] <=> selenomethionine [cytosol]. Assumed Passive Diffusion into Extracellular Space, no gene assigned.
- 5(S)-HEPE [cytosol] + ATP [cytosol] + H2O [cytosol] => ADP [cytosol] + H+ [cytosol] + Pi [cytosol] + 5(S)-HEPE [extracellular]. Transport (ATP-Dependent) into Extracellular Space, encoded by ABCC1 or ENSSSCG00000009495 or ENSSSCG00000009496 or ENSSSCG00000009497 or LOC100738425 or LOC100517850 or LOC100152536 or ENSSSCG00000033181 or ENSSSCG00000038275. PMID 18353444, 23945567.
- 5,15-DiHETE [cytosol] + ATP [cytosol] + H2O [cytosol] => ADP [cytosol] + H+ [cytosol] + Pi [cytosol] + 5,15-DiHETE [extracellular]. Transport (ATP-Dependent) into Extracellular Space (EC 3.6.3.44), encoded by ABCC1 or ENSSSCG00000009495 or ENSSSCG00000009496 or ENSSSCG00000009497 or LOC100738425 or LOC100517850 or LOC100152536 or ENSSSCG00000033181 or ENSSSCG00000038275. PMID 18353444, 23945567.
- 15-deoxy-prostaglandin J2 [cytosol] + ATP [cytosol] + H2O [cytosol] => ADP [cytosol] + H+ [cytosol] + Pi [cytosol] + 15-deoxy-prostaglandin J2 [extracellular]. Transport (ATP-Dependent) into Extracellular Space, encoded by ABCC1 or ENSSSCG00000009495 or ENSSSCG00000009496 or ENSSSCG00000009497 or LOC100738425 or LOC100517850 or LOC100152536 or ENSSSCG00000033181 or ENSSSCG00000038275. PMID 12835412, 18353444.
- 11-dehydro-thromboxane B2 [cytosol] + ATP [cytosol] + H2O [cytosol] => ADP [cytosol] + H+ [cytosol] + Pi [cytosol] + 11-dehydro-thromboxane B2 [extracellular]. Transport (ATP-Dependent) into Extracellular Space (EC 3.6.3.44), encoded by ABCC1 or ENSSSCG00000009495 or ENSSSCG00000009496 or ENSSSCG00000009497 or LOC100738425 or LOC100517850 or LOC100152536 or ENSSSCG00000033181 or ENSSSCG00000038275. PMID 12835412, 18353444.
- quinonoid dihydrobiopterin [extracellular] <=> quinonoid dihydrobiopterin [cytosol]. Transport by Ent1/Ent2 into Extracellular Space, encoded by SLC29A1 or SLC29A2. PMID 20956085.
- ATP [cytosol] + H2O [cytosol] + sphingosine-1-phosphate [cytosol] => ADP [cytosol] + H+ [cytosol] + Pi [cytosol] + sphingosine-1-phosphate [extracellular]. Export Mediated by ATP Binding Cassette (ABC) Transporters (EC 3.6.3.44), encoded by ABCA1 or ABCC1.
- 1,3-diaminopropane [cytosol] <=> 1,3-diaminopropane [extracellular]. Facilitated Diffusion Through Uniport Octs Transporters into Extracellular Space, encoded by SLC22A3 or SLC22A2 or SLC22A1. PMID 23458604, 21128598.
- 3,4-dihydroxyphenylacetate [cytosol] <=> 3,4-dihydroxyphenylacetate [extracellular]. (3, 4-Dihydroxyphenyl)Acetate (Dopac) Transport, Cytosol, encoded by SLC22A6 or SLC22A8. PMID 14737013.
- 3,4-dihydroxymandelate [cytosol] <=> 3,4-dihydroxymandelate [extracellular]. 3, 4-Dihydroxymandelate Transport, Cytosol, encoded by SLC22A6 or SLC22A8. PMID 14737013.
- 5-methoxytryptophol [cytosol] <=> 5-methoxytryptophol [extracellular]. 5-Methoxytryptophol Transport, Cytosol, encoded by SLC22A6 or SLC22A8. PMID 14737013.
- isobutyrylglycine [mitochondria] => isobutyrylglycine [cytosol]. Transport of Isobutyrylglycine into Cytosol, no gene assigned. PMID 20836999.
- isobutyrylglycine [cytosol] => isobutyrylglycine [extracellular]. Transport of Isobutyrylglycine into Extracellular Space (EC 3.1.2.2), no gene assigned. PMID 20836999.
- N-acetyl-L-cysteine [mitochondria] <=> N-acetyl-L-cysteine [cytosol]. Transport of N-Acetyl-L-Cysteine into Cytosol, no gene assigned.
- N-acetyl-L-cysteine [cytosol] <=> N-acetyl-L-cysteine [extracellular]. Transport of N-Acetyl-L-Cysteine into Extracellular Space, no gene assigned.
- 4-coumarate [mitochondria] <=> 4-coumarate [cytosol]. Transport of Trans-4-Coumarate, Mitochondrial, no gene assigned.
- 4-hydroxybenzoate [cytosol] => 4-hydroxybenzoate [extracellular]. Transport of 4-Hydroxybenzoate, Extracellular Space, no gene assigned.
- succinate semialdehyde [mitochondria] <=> succinate semialdehyde [cytosol]. Transport of Succinic Semialdehyde, Mitochondrial, no gene assigned.
- succinate semialdehyde [cytosol] <=> succinate semialdehyde [extracellular]. Transport of Succinic Semialdehyde, Extracellular Space (EC 3.1.2.2), no gene assigned.
- 15(R)-HEPE [endoplasmic reticulum] + ATP [endoplasmic reticulum] + H2O [endoplasmic reticulum] => 15(R)-HEPE [cytosol] + ADP [endoplasmic reticulum] + H+ [endoplasmic reticulum] + Pi [endoplasmic reticulum]. Transport of 15(R)-HEPE, Endoplasmatic Reticulum, Active Transport, no gene assigned. PMID 24653705, 9831619, 5555776, 23104810.
- 15(R)-HEPE [cytosol] + ATP [cytosol] + H2O [cytosol] => ADP [cytosol] + H+ [cytosol] + Pi [cytosol] + 15(R)-HEPE [extracellular]. Transport of 15(R)-HEPE, Extracellular Space, Active Transport (EC 3.1.2.2), no gene assigned. PMID 24653705, 9831619, 5555776, 23104810.
- ecgonine-methyl ester [endoplasmic reticulum] <=> ecgonine-methyl ester [cytosol]. Transport of Succinic Semialdehyde, Mitochondrial, no gene assigned.
- ecgonine-methyl ester [cytosol] <=> ecgonine-methyl ester [extracellular]. Transport of Succinic Semialdehyde, Extracellular Space, no gene assigned.
- 12-hydroxy-arachidonate [endoplasmic reticulum] + ATP [endoplasmic reticulum] + H2O [endoplasmic reticulum] => ADP [endoplasmic reticulum] + H+ [endoplasmic reticulum] + Pi [endoplasmic reticulum] + 12-hydroxy-arachidonate [cytosol]. Transport of 12 Hydroxy Arachidonic Acid, Endoplasmatic Reticulum, Active Transport, no gene assigned. PMID 9831619, 5555776, 23104810.
- ATP [cytosol] + H2O [cytosol] + 12-hydroxy-arachidonate [cytosol] => ADP [cytosol] + H+ [cytosol] + Pi [cytosol] + 12-hydroxy-arachidonate [extracellular]. Transport of 12 Hydroxy Arachidonic Acid, Extracellular Space, Active Transport, no gene assigned. PMID 9831619, 5555776, 23104810.
- 18-hydroxy-arachidonate [endoplasmic reticulum] + ATP [endoplasmic reticulum] + H2O [endoplasmic reticulum] => ADP [endoplasmic reticulum] + H+ [endoplasmic reticulum] + Pi [endoplasmic reticulum] + 18-hydroxy-arachidonate [cytosol]. Transport of 18 Hydroxy Arachidonic Acid, Endoplasmatic Reticulum, Active Transport, no gene assigned. PMID 9831619, 5555776, 23104810.
- ATP [cytosol] + H2O [cytosol] + 18-hydroxy-arachidonate [cytosol] => ADP [cytosol] + H+ [cytosol] + Pi [cytosol] + 18-hydroxy-arachidonate [extracellular]. Transport of 18 Hydroxy Arachidonic Acid, Extracellular Space, Active Transport, no gene assigned. PMID 9831619, 5555776, 23104810.
- squalene [endoplasmic reticulum] => squalene [cytosol]. Transport of Squalene, Endoplasmatic Reticulum, within Chylomicron, no gene assigned. PMID 10998465.
- squalene [cytosol] => squalene [extracellular]. Transport of Squalene, Extracellular Space, within Chylomicron, no gene assigned. PMID 10998465.
- 5-guanidino-2-oxopentanoate [peroxisome] <=> 5-guanidino-2-oxopentanoate [cytosol]. Transport of 5-Guanidino-2-Oxopentanoic Acid, Peroxisomal, no gene assigned.
- 5-guanidino-2-oxopentanoate [cytosol] <=> 5-guanidino-2-oxopentanoate [extracellular]. Transport of 5-Guanidino-2-Oxopentanoic Acid, Extracellular, no gene assigned.
- ATP [cytosol] + dehydroepiandrosterone [cytosol] + H2O [cytosol] => ADP [cytosol] + H+ [cytosol] + Pi [cytosol] + dehydroepiandrosterone [extracellular]. Transport of 3Beta-Hydroxyandrost-5-En-17-One, no gene assigned. PMID 15448171.
- 16alpha-hydroxydehydroepiandrosterone [endoplasmic reticulum] + ATP [cytosol] + H2O [cytosol] => ADP [cytosol] + H+ [cytosol] + Pi [cytosol] + 16alpha-hydroxydehydroepiandrosterone [cytosol]. Transport of 16Alpha-Hydroxydehydroepiandrosterone, Endoplasmatic Reticulum, no gene assigned. PMID 15290871.
- ATP [cytosol] + H2O [cytosol] + 16alpha-hydroxydehydroepiandrosterone [cytosol] => ADP [cytosol] + H+ [cytosol] + Pi [cytosol] + 16alpha-hydroxydehydroepiandrosterone [extracellular]. Transport of 16Alpha-Hydroxydehydroepiandrosterone, Extracellular, encoded by ABCB1 or LOC100522267 or LOC100522455. PMID 15290871.
- 5alpha-androstane-3,17-dione [endoplasmic reticulum] + ATP [cytosol] + H2O [cytosol] => 5alpha-androstane-3,17-dione [cytosol] + ADP [cytosol] + H+ [cytosol] + Pi [cytosol]. Transport of 5Alpha-Androstane-3, 17-Dione, Endoplasmatic Reticulum, no gene assigned. PMID 15290871.
- 5alpha-androstane-3,17-dione [cytosol] + ATP [cytosol] + H2O [cytosol] => ADP [cytosol] + H+ [cytosol] + Pi [cytosol] + 5alpha-androstane-3,17-dione [extracellular]. Transport of 5Alpha-Androstane-3, 17-Dione, Extracellular, encoded by ABCB1 or LOC100522267 or LOC100522455. PMID 15290871.
- ATP [cytosol] + estrone [cytosol] + H2O [cytosol] => ADP [cytosol] + H+ [cytosol] + Pi [cytosol] + estrone [extracellular]. Transport of Estrone, Extracellular, no gene assigned. PMID 15290871, 11105986.
- 2-hydroxyestrone [cytosol] + ATP [cytosol] + H2O [cytosol] => ADP [cytosol] + H+ [cytosol] + Pi [cytosol] + 2-hydroxyestrone [extracellular]. Transport of 2-Hydroxyestrone, Extracellular, no gene assigned. PMID 15290871, 11105986.
- cholesterol-ester-palm [endoplasmic reticulum] => cholesterol-ester-palm [cytosol]. Transport of Cholesterol-Ester-Palm, Endoplasmatic Reticulum, within Lipoproteins, no gene assigned. PMID 10998465.
- cholesterol-ester-palm [cytosol] => cholesterol-ester-palm [extracellular]. Transport of Cholesterol-Ester-Palm, Extracellular Space, within Lipoproteins, no gene assigned. PMID 10998465.
- 24-hydroxycholesterol [endoplasmic reticulum] => 24-hydroxycholesterol [cytosol]. Transport of (24S)-24-Hydroxycholesterol, Endoplasmatic Reticulum, within Lipoproteins, no gene assigned. PMID 10998465.
- 24-hydroxycholesterol [cytosol] => 24-hydroxycholesterol [extracellular]. Transport of (24S)-24-Hydroxycholesterol, Extracellular Space, within Lipoproteins, no gene assigned. PMID 10998465.
- 25-hydroxycholesterol [endoplasmic reticulum] => 25-hydroxycholesterol [cytosol]. Transport of 25-Hydroxycholesterol, Endoplasmatic Reticulum, within Lipoproteins, no gene assigned. PMID 10998465.
- 25-hydroxycholesterol [cytosol] => 25-hydroxycholesterol [extracellular]. Transport of 25-Hydroxycholesterol, Extracellular Space, within Lipoproteins, no gene assigned. PMID 10998465.
- desmosterol [endoplasmic reticulum] => desmosterol [cytosol]. Transport of Desmosterol, Endoplasmatic Reticulum, within Lipoproteins, no gene assigned. PMID 10998465.
- desmosterol [cytosol] => desmosterol [extracellular]. Transport of Desmosterol, Extracellular Space, within Lipoproteins, no gene assigned. PMID 10998465.
- 3-iodo-L-tyrosine [cytosol] + Na+ [extracellular] <=> Na+ [cytosol] + 3-iodo-L-tyrosine [extracellular]. Transport of 3-Iodo-L-Tyrosine, no gene assigned.
- 3,5-diiodo-L-tyrosine [cytosol] + Na+ [extracellular] <=> Na+ [cytosol] + 3,5-diiodo-L-tyrosine [extracellular]. Transport of 3, 5-Diiodo-L-Tyrosine, no gene assigned.
- 13-cis-retinoate [cytosol] <=> 13-cis-retinoate [extracellular]. Transport of 13-Cis-Retinoate, no gene assigned.
- 9-cis-retinoate [cytosol] <=> 9-cis-retinoate [extracellular]. Transport of 9-Cis-Retinoate, no gene assigned.
- 2,5-dihydroxybenzoate [cytosol] <=> 2,5-dihydroxybenzoate [extracellular]. 2, 5-Dihydroxybenzoate Diffusion, Cytosol, no gene assigned.
- formyl-N-acetyl-5-methoxykynurenamine [cytosol] <=> formyl-N-acetyl-5-methoxykynurenamine [extracellular]. Formyl-N-Acetyl-5-Methoxykynurenamine Diffusion, Cytosol, no gene assigned.
- peroxynitrite [cytosol] <=> peroxynitrite [extracellular]. Peroxynitrite Diffusion, Cytosol, no gene assigned. PMID 19267456.
- homocysteine-thiolactone [cytosol] <=> homocysteine-thiolactone [extracellular]. Transport of HomocysteineThiolactone, no gene assigned. PMID 22406444.
- ATP [cytosol] + gamma-glutamyl-cysteine [cytosol] + H2O [cytosol] => ADP [cytosol] + H+ [cytosol] + Pi [cytosol] + gamma-glutamyl-cysteine [extracellular]. Transport (ATP-Dependent) into Extracellular Space, no gene assigned. PMID 12897433.
- melatonin [cytosol] => melatonin [extracellular]. Melatonin Diffusion, Cytosol, no gene assigned. PMID 15649735.
- 6-hydroxymelatonin [cytosol] => 6-hydroxymelatonin [extracellular]. 6-Hydroxymelatonin Diffusion, Cytosol, no gene assigned.
- picolinic acid [cytosol] <=> picolinic acid [extracellular]. Assumed Passive Diffusion into Extracellular Space, no gene assigned.
- uroporphyrin I [cytosol] <=> uroporphyrin I [extracellular]. Assumed Passive Diffusion into Extracellular Space, no gene assigned.
- porphobilinogen [cytosol] <=> porphobilinogen [extracellular]. Assumed Passive Diffusion into Extracellular Space, no gene assigned.
- propane-1,2-diol [cytosol] <=> propane-1,2-diol [extracellular]. Assumed Passive Diffusion into Extracellular Space, no gene assigned.
- S-adenosylmethioninamine [cytosol] <=> S-adenosylmethioninamine [extracellular]. Assumed Passive Diffusion into Extracellular Space, no gene assigned. PMID 12031851.
- L-xylulose [cytosol] <=> L-xylulose [extracellular]. Assumed Passive Diffusion into Extracellular Space, no gene assigned.